# ABC transporters - Cryptosporidium hominis
KEGG pathway cho02010
Organism: Cryptosporidium hominis (Eukaryotes > Protists > Alveolates > Apicomplexans)
Genes are placed on KEGG's reference pathway by orthology. The organism may not use every step.
Class: Environmental Information Processing > Membrane transport

The ATP-binding cassette (ABC) transporters form one of the largest known protein families, and are widespread in bacteria, archaea, and eukaryotes. They couple ATP hydrolysis to active transport of a wide variety of substrates such as ions, sugars, lipids, sterols, peptides, proteins, and drugs. The structure of a prokaryotic ABC transporter usually consists of three components; typically two integral membrane proteins each having six transmembrane segments, two peripheral proteins that bind and hydrolyze ATP, and a periplasmic (or lipoprotein) substrate-binding protein. Many of the genes for the three components form operons as in fact observed in many bacterial and archaeal genomes. On the other hand, in a typical eukaryotic ABC transporter, the membrane spanning protein and the ATP-binding protein are fused, forming a multi-domain protein with the membrane-spanning domain (MSD) and the nucleotide-binding domain (NBD).

## Genes
* Chro.60540: ATP-binding cassette protein 3 [K05658; EC 7.6.2.2]
* Chro.10157: ABC transporter (1D44) [K05662]
* Chro.40158: ATP-binding cassette protein 1 [K05665; EC 7.6.2.3]
* Chro.40156: hypothetical protein [K05665; EC 7.6.2.3]
* Chro.60617: ABC transporter protein [K05679]
* Chro.60627: ABC transporter protein [K05681]

## Compounds on the reference map, across all species
Orthophosphate; L-Glutamate; D-Glucose; Heme; Manganese; Glycine; Zinc cation; L-Alanine; L-Lysine; L-Aspartate; Glutathione; Sulfate; L-Arginine; L-Glutamine; L-Serine; Copper; L-Ornithine; L-Phenylalanine; Urea; Nitrite; Sucrose; sn-Glycerol 3-phosphate; D-Fructose; Oligopeptide; Dipeptide; Choline; Glycerol; Biotin; D-Ribose; L-Leucine; Putrescine; L-Histidine; myo-Inositol; N-Acetyl-D-glucosamine; L-Proline; L-Amino acid; D-Mannose; Cobalt ion; D-Xylose; L-Valine; Cellobiose; L-Threonine; Maltose; Adenosine; Lactose; Nitrate; Taurine; Riboflavin; L-Arabinose; HCO3-; Nickel; Inosine; Uridine; Spermidine; Thiosulfate; Deoxyguanosine; D-Galacturonate; Lipopolysaccharide; Thiamine; Xylitol; Guanosine; Mannitol; L-Isoleucine; 5-Aminolevulinate; Pectate; Cytidine; Carnitine; L-Cystine; Raffinose; Erythritol; Deoxyuridine; Deoxyadenosine; Betaine; D-Sorbitol; D-Methionine; Phospholipid; Deoxycytidine; Choline sulfate; Cyclomaltodextrin; alpha,alpha-Trehalose; Orthophosphoric monoester; Hydroxyproline; Inositol 1-phosphate; 4-Trimethylammoniobutanoate; 4-Amino-5-hydroxymethyl-2-methylpyrimidine; Sodium cation; Cyanate; D-Allose; Phthalate; Xylobiose; Bacitracin; Chitobiose; Nopaline; D-Rhamnose; Xanthosine; Lipoprotein; Maltotriose; Maltodextrin; Oleandomycin; Isomaltotriose; Digalacturonate; 2-Aminoethylphosphonate; Galactose oligosaccharide; Methyl beta-D-galactoside; (E)-4-(Trimethylammonio)but-2-enoate; Octopine; Ciprofloxacin; Melibiose; Deoxyinosine; Vitamin B12; Fe(III)hydroxamate; Fe(III)dicitrate; Fe-enterobactin; Molybdate; Norfloxacin; Capsular polysaccharide; Lipo-oligosaccharide; Teichoic acid; Hemine; Sparfloxacin; Moxifloxacin; Polymyxin B; Colistin sulfate; Fe2+; Fe3+; Alkanesulfonate; Coelichelin; AI-2; Mannopine; Nickel(2+); N-Formyl-4-amino-5-aminomethyl-2-methylpyrimidine; alpha-1,5-L-Arabinobiose; alpha-1,5-L-Arabinotriose; alpha-1,5-L-Arabinotetraose; Aldotetraouronic acid; Tungstate; D-Galactofuranose; S-Methyl-L-cysteine; Maltotetraose
